Carbohydrate-active enzymes of one genome, by CAZy family (locus or protein name [GenBank protein]).
Glycoside Hydrolases (GH) in 47 proteins; GlycosylTransferases (GT) in 34 proteins; Carbohydrate Esterases (CE) in 4 proteins; Auxiliary Activitys (AA) in 1 proteins; Carbohydrate-Binding Modules (CBM) in 19 proteins

GH1 (1): GCK66_09910 [UNU34600.1]
GH2 (2): GCK66_21215 (EbgA) [UNU36662.1]; GCK66_01035 [UNU33014.1]
GH3 (1): GCK66_08190 [UNU36905.1]
GH4 (1): GCK66_21690 [UNU36745.1]
GH9 (1): GCK66_06130 [UNU33924.1]
GH13 (6): GCK66_16125 [UNU35733.1]; GCK66_17940 [UNU36057.1]; GCK66_19710 [UNU36386.1]; GCK66_15700 [UNU35650.1]; GCK66_05745 [UNU33859.1]; GCK66_02470 (TreC) [UNU33270.1]
GH18+CBM5+CBM5 (1): GCK66_17210 [UNU35935.1]
GH19+CBM5 (1): GCK66_11570 [UNU34895.1]
GH20 (2): GCK66_06120 [UNU33922.1]; GCK66_14465 [UNU35421.1]
GH23 (7): GCK66_20390 [UNU36513.1]; GCK66_15705 [UNU36990.1]; GCK66_17325 [UNU35957.1]; GCK66_14305 [UNU35393.1]; GCK66_12015 [UNU34973.1]; GCK66_02630 (MltC) [UNU33297.1]; GCK66_13170 (MltF) [UNU35187.1]
GH23+CBM50+CBM50+CBM50 (1): GCK66_14275 [UNU35387.1]
GH24 (1): GCK66_10695 [UNU34729.1]
GH32 (1): GCK66_06755 [UNU34040.1]
GH33 (1): neuraminidase (fragment) [UNU36988.1]
GH36 (2): GCK66_18105 [UNU36088.1]; GCK66_12480 [UNU35061.1]
GH63 (1): GCK66_06040 [UNU33906.1]
GH73 (1): GCK66_07435 (FlgJ) [UNU36890.1]
GH77 (1): GCK66_03490 (MalQ) [UNU33443.1]
GH84 (1): GCK66_14750 [UNU35476.1]
GH102 (1): GCK66_11435 (MltA) [UNU34870.1]
GH103 (3): GCK66_10125 [UNU34633.1]; GCK66_14395 (MltB) [UNU35409.1]; GCK66_05265 (MltB) [UNU33769.1]
GHnc (3): GCK66_18660 [UNU37023.1]; GCK66_19100 [UNU36271.1]; GCK66_11025 (MltG) [UNU36942.1]
GT1 (2): GCK66_17690 [UNU36019.1]; GCK66_05155 [UNU33747.1]
GT2 (8): GCK66_21400 [UNU36692.1]; GCK66_17140 (ArnC) [UNU35921.1]; GCK66_16110 [UNU35730.1]; GCK66_00730 (fragment) [UNU32957.1]; GCK66_07190 [UNU34115.1]; GCK66_00715 [UNU32954.1]; GCK66_04600 [UNU33641.1]; GCK66_00720 (GlF) [UNU32955.1]
GT4 (1): GCK66_00725 [UNU32956.1]
GT4+CE4 (1): GCK66_00425 [UNU32900.1]
GT5 (1): GCK66_02555 (GlgA) [UNU33283.1]
GT9 (4): GCK66_21405 [UNU36693.1]; GCK66_21395 (WaaF) [UNU36691.1]; GCK66_00445 [UNU32903.1]; GCK66_00175 [UNU32861.1]
GT19 (1): GCK66_16270 (LpxB) [UNU35758.1]
GT25 (1): GCK66_00435 [UNU32902.1]
GT28 (1): GCK66_02160 (MurG) [UNU33214.1]
GT30 (1): GCK66_21390 [UNU36690.1]
GT35 (1): GCK66_11905 (GlgP) [UNU34955.1]
GT51 (4): GCK66_10095 (MtgA) [UNU36928.1]; GCK66_05585 [UNU33831.1]; GCK66_13550 (PbpC) [UNU35255.1]; GCK66_03945 (MrcB) [UNU33527.1]
GT83 (1): GCK66_17155 (ArnT) [UNU35924.1]
GT104 (1): GCK66_05415 (EarP) [UNU33798.1]
GT107+GT107 (1): GCK66_13640 [UNU36969.1]
GT119 (2): GCK66_02155 (FtsW) [UNU36840.1]; GCK66_05270 (RodA) [UNU33770.1]
GT121 (1): GCK66_00430 [UNU32901.1]
GTnc (2): GCK66_16120 [UNU35732.1]; GCK66_00675 (PseG) [UNU32947.1]
CE9 (2): GCK66_18095 (NagA) [UNU36086.1]; GCK66_14480 (NagA) [UNU35424.1]
CE11 (1): GCK66_02185 (LpxC) [UNU33218.1]
AA10+CBM73 (1): GCK66_19120 (GbpA) [UNU36275.1]
CBM5+GH19+CBM73 (1): GCK66_17200 [UNU35933.1]
CBM34+GH13 (1): GCK66_00790 (MalZ) [UNU32969.1]
CBM41+CBM48+GH13 (1): GCK66_19020 (PulA) [UNU36256.1]
CBM48+GH13 (3): GCK66_03495 (GlgB) [UNU33444.1]; GCK66_11715 (GlgX) [UNU34919.1]; GCK66_03500 (GlgX) [UNU33445.1]
CBM50 (2): GCK66_17495 [UNU35988.1]; GCK66_20955 [UNU36611.1]
CBM50+CBM50 (1): GCK66_17980 [UNU36064.1]
CBM73+GH18+CBM5 (1): GCK66_04355 [UNU36858.1]
CBMnc (2): GCK66_18810 [UNU36214.1]; GCK66_00140 [UNU32855.1]

Together, these records describe Aeromonas hydrophila Aer_Brac66.